Organism: Odoribacter laneus YIT 12061. Proteins placed by automatic annotation (unreviewed entries).

Other members. Genes: HMPREF9449_02910 (H1DKX4)

Pathway: L-proline biosynthesis (amino-acid biosynthesis) in Odoribacter laneus YIT 12061.
